Alpha-glycerophosphate cycle in Glossina pallidipes

Class: Phospholipid metabolism. Proteins placed by automatic annotation (unreviewed entries).

Member: glycerol-3-phosphate dehydrogenase (NAD(+)) (EC 1.1.1.8). Genes: GPAI004199 (A0A1A9Z543), GPAI016863 (A0A1A9ZJK2)
  sn-glycerol 3-phosphate + NAD(+) = dihydroxyacetone phosphate + NADH + H(+) [RHEA:11092]
